A KEGG organism pathway
Organism: Shewanella piezotolerans (Prokaryotes > Bacteria > other Gammaproteobacteria > Shewanella)
The steps and any description are KEGG's general ones. This genome's genes are matched to them by orthology.

Genes:
- swp_2771: D-alanine--D-alanine ligase [K01921; EC 6.3.2.4]
- swp_0719: Alanine racemase [K01775; EC 5.1.1.1]
- swp_2227: UDP-N-acetylmuramoylalanyl-D-glutamyl-2,6-diaminopimelate--D-alanyl-D-alanyl ligase [K01929; EC 6.3.2.10]
- swp_2228: Phospho-N-acetylmuramoyl-pentapeptide-transferase (UDP-MurNAc-pentapeptide phosphotransferase) [K01000; EC 2.7.8.13]
- swp_2231: UDP-N-acetylglucosamine--N-acetylmuramyl-(pentapeptide) pyrophosphoryl-undecaprenol N-acetylglucosamine transferase (Undecaprenyl-PP-MurNAc-pentapeptide-UDPGlcNAc GlcNAc transferase) [K02563; EC 2.4.1.227]

This pathway is Vancomycin resistance - Shewanella piezotolerans.
KEGG pathway swp01502
Class: Human Diseases > Drug resistance: antimicrobial

Vancomycin (VCM) is a glycopeptide antibiotic agent that inhibits the synthesis of peptidolgycan in the production of bacterial cell walls. It is active in most Gram-positive bacteria and acts by binding to the D-Ala-D-Ala C-terminus of pentapeptide, thus blocking the addition of subunits to the peptidoglycan backbone. The resistance to VCM was first described among enterococci in the late 1980s in Europe. Subsequently, vancomycin-resistant enteococci (VRE) have been observed in many countries. The genes encoding resistance are carried on plasmids that can tranfer themselves from cell to cell and on tranponsons that can jump from plamids to the chromosome. Up to now, at least six resistance operon types are characterized, namely VanA, VanB, VanC, VanD, VanE and VanG. The VanA and VanB operons are detected on plasmids or in the chromosome, whereas the rest are found in the chromosome. In addition, Streptomyces, which is non-pathogenic, non-glycopeptide-producing actinomycete, also shows high-level resistance to VCM. In Streptomyces, novel genes (vanK and vanJ) are characterized with no counterparts found in the resistance clusters of pathogenic bacteria. The expression of vancomycin resistance pathway is induced by the VanS-VanR two component system, and D-Ala-D-Lac or D-Ala-D-Ser dipsipeptides are formed in place of D-Ala-D-Ala dipeptide. Thus, VCM cannot bind to pentadepsipeptide[D-Lac] or pentadepsipeptide[D-Ser]. The D-Ala-D-Lac variation shows high levels of resistance to VCM, especially in VanA type, wheras the D-Ala-D-Ser variation shows low levels of resistance. The modified pepidoglycan can interact with cross-linking enzymes (PBPs), thus cell wall is successfully formed.
